Cyanoamino acid metabolism - Mesoflavibacter sp. HG96
KEGG pathway mesq00460
Organism: Mesoflavibacter sp. HG96 (Prokaryotes > Bacteria > Bacteroidota > Mesoflavibacter)
Derived from the reference map by orthology, which does not show that the pathway is active here.
Only part of this genome's gene assignments is listed here.
Class: Metabolism > Metabolism of other amino acids

## Reactions
- L-Asparagine => L-Aspartate. L-Asparagine + H2O <=> L-Aspartate + Ammonia (R00485, EC 3.5.1.1). Catalysed by L-asparaginase: C7H62_1393; L-asparaginase / beta-aspartyl-peptidase: C7H62_1198.
- 3-Cyano-L-alanine => gamma-Glutamyl-beta-cyanoalanine. 3-Cyano-L-alanine + L-Glutamate <=> gamma-Glutamyl-beta-cyanoalanine + H2O (R03970, EC 2.3.2.2). Catalysed by gamma-glutamyltranspeptidase / glutathione hydrolase: C7H62_2113.
- 3-Aminopropiononitrile => gamma-Glutamyl-beta-aminopropiononitrile. 3-Aminopropiononitrile + L-Glutamate <=> gamma-Glutamyl-beta-aminopropiononitrile + H2O (R03971, EC 2.3.2.2). Catalysed by gamma-glutamyltranspeptidase / glutathione hydrolase: C7H62_2113.
- Dhurrin => (S)-4-Hydroxymandelonitrile. Dhurrin + H2O <=> (S)-4-Hydroxymandelonitrile + beta-D-Glucose (R10035, EC 3.2.1.21). Catalysed by beta-glucosidase: C7H62_0925, C7H62_2161.
- Glycine <=> L-Serine. 5,10-Methylenetetrahydrofolate + Glycine + H2O <=> Tetrahydrofolate + L-Serine (R00945, EC 2.1.2.1). Catalysed by glycine hydroxymethyltransferase: C7H62_2677.
- Prunasin => Mandelonitrile. Prunasin + H2O <=> Mandelonitrile + D-Glucose (R02558, EC 3.2.1.21). Catalysed by beta-glucosidase: C7H62_0925, C7H62_2161.
- Amygdalin => Prunasin. Prunasin + D-Glucose <=> Amygdalin + H2O (R02985, EC 3.2.1.21). Catalysed by beta-glucosidase: C7H62_0925, C7H62_2161.
- Lotaustralin => (2R)-2-Hydroxy-2-methylbutanenitrile. Lotaustralin + H2O <=> (2R)-2-Hydroxy-2-methylbutanenitrile + beta-D-Glucose (R10039, EC 3.2.1.21). Catalysed by beta-glucosidase: C7H62_0925, C7H62_2161.
- Linamarin => Acetone cyanohydrin. Linamarin + H2O <=> Acetone cyanohydrin + beta-D-Glucose (R10040, EC 3.2.1.21). Catalysed by beta-glucosidase: C7H62_0925, C7H62_2161.
